One subsystem of EMBL GEMs Thermanaeromonas toyohensis ToBE, a genome-scale metabolic model of Thermanaeromonas toyohensis ToBE: 4 reactions and 4 genes.
The model file names no subsystems; reactions are grouped by the subsystem or pathway that their identifiers have in BiGG, VMH, KEGG or MetaCyc, so a group may be only a fragment of its pathway.

- AMP + Inorganic triphosphate <=> ADP + Diphosphate in the cytosol. Adenylate kinase (Inorganic triphosphate) (EC 2.7.4.3), encoded by WP_084662993.1.
- CMP + H+ + H2O => Ammonium + UMP in the cytosol. CMP deaminase (EC 3.5.4.12), encoded by WP_084667222.1.
- ATP + Ammonium + UTP => ADP + CTP + 2 H+ + Phosphate in the cytosol. CTP synthase  NH3 (EC 6.3.4.2), encoded by WP_084666936.1.
- H+ + H2O + 5-Methylcytosine <=> Ammonium + Thymine in the cytosol. 5-Methylcytosine aminohydrolase (EC 3.5.4.1), encoded by WP_084666973.1.

Genes: WP_084662993.1, WP_084667222.1, WP_084666936.1, WP_084666973.1

Subsystem: Nucleotide Metabolism